A KEGG organism pathway
Organism: Aliarcobacter lanthieri (Prokaryotes > Bacteria > Campylobacterota > Aliarcobacter)
Derived from the reference map by orthology, which does not show that the pathway is active here.

Reactions
  4-Hydroxy-2-oxopentanoate => Pyruvate + Acetaldehyde. Acetaldehyde + Pyruvate <=> 4-Hydroxy-2-oxopentanoate (R00750, EC 4.1.3.39). Catalysed by 4-hydroxy 2-oxovalerate aldolase: ALANTH_1554.
  2-Hydroxy-5-methyl-cis,cis-muconate <=> 2-Oxo-5-methyl-cis-muconate (R05389, EC 5.3.2.6). Catalysed by 4-oxalocrotonate tautomerase: ALANTH_0928.

Name of this pathway: Xylene degradation - Aliarcobacter lanthieri
KEGG pathway alan00622
Class: Metabolism > Xenobiotics biodegradation and metabolism
